D-Glutamine and D-glutamate metabolism in Taeniopygia guttata
Subsystem of Path2Models BMID000000140511, a genome-scale metabolic model of Taeniopygia guttata. It holds 4 reactions and 4 genes.
The model assigns no subsystems; reactions are grouped by the KEGG pathway of their KEGG reaction, so a group may be only a fragment of its pathway. Arrows are two-way because the pipeline did not curate directions.

reaction | equation | compartment | EC | gene rule | PMID
MNXR32746_i: L-Glutamine amidohydrolase | H2O + L-glutamine zwitterion <=> NH4(+) + L-glutamate | intracellular | 1.4.1.13, 1.4.7.1, 3.5.1.2, 3.5.1.38, 4.3.3.6, 6.3.5.4, 6.3.5.5 | GLS or LOC115490557 or GLUL | -
MNXR32818_i: L-glutamate:NAD+ oxidoreductase (deaminating) | H2O + NAD(+) + L-glutamate <=> H(+) + NADH(2-) + NH4(+) + 2-oxoglutarate | intracellular | 1.4.1.2, 1.4.1.3, 1.4.1.4 | GLUD1 | -
MNXR33333_i: L-Glutamate:NADP+ oxidoreductase (deaminating) | H2O + NADP(+) + L-glutamate <=> H(+) + NH4(+) + 2-oxoglutarate + NADPH | intracellular | 1.4.1.13, 1.4.1.2, 1.4.1.3, 1.4.1.4 | GLUD1 | -
MNXR6613_i: D-Glutamine amidohydrolase | NH4(+) + D-glutamate <=> D-glutamine + H2O | intracellular | 3.5.1.2, 3.5.1.35, 3.5.1.38 | GLS | -